One subsystem of EMBL GEMs Flavobacterium degerlachei DSM 15718, a genome-scale metabolic model of Flavobacterium degerlachei DSM 15718: 3 reactions.
The model file names no subsystems; reactions are grouped by the subsystem or pathway that their identifiers have in BiGG, VMH, KEGG or MetaCyc, so a group may be only a fragment of its pathway.

1. Betaine-homocysteine S-methyltransferase, EC 2.1.1.5
   Glycine betaine + L-Homocysteine → L-Methionine + N,N-Dimethylglycine  (cytosol)

2. DMGDH
   FAD + H2O + N,N-Dimethylglycine ⇌ FADH2 + Formaldehyde + Sarcosine  (cytosol)

3. Glycine-cleavage complex, EC 1.4.4.2
   Glycine + H+ + Lipoylprotein → CO2 + S Aminomethyldihydrolipoylprotein  (cytosol)

Subsystem: Glycine, serine and threonine metabolism